Organism: Carpinus fangiana
Source: MapMan bin assignment (PLAZA 5.0)

CTU1-URM1 pathway (11):
Cfa001844, Cfa008569, Cfa014032, Cfa017604, Cfa017749, Cfa017767, Cfa020293, Cfa022976, Cfa026714, Cfa026738, Cfa027047

MapMan bin: RNA processing > RNA modification > thiolation
Identifier: 16.5.5
Parent bin: RNA processing > RNA modification
Child terms with annotated genes: RNA processing > RNA modification > thiolation > CTU1-URM1 pathway (11)
